Cytoskeleton organisation > microtubular network > microtubule Tubulin heterodimer formation > Augmin gamma-Tubulin Ring Complex recruiting complex > component AUG8
Solanum lycopersicum, MapMan bin assignment (MapMan store resource 539)

Identifier: 20.1.2.2.8
Parent bin: Cytoskeleton organisation > microtubular network > microtubule Tubulin heterodimer formation > Augmin gamma-Tubulin Ring Complex recruiting complex

Genes assigned to this bin (1):
- LOC101249184 (AUGMIN subunit 8)
